Folate transport and metabolism - Streptomyces luteireticuli
KEGG pathway slua04981
Organism: Streptomyces luteireticuli (Prokaryotes > Bacteria > Actinomycetota > Streptomyces)
The steps and any description are KEGG's general ones. This genome's genes are matched to them by orthology.
Class: Organismal Systems > Digestive system

Genes:
  AB8735_16745: 5-formyltetrahydrofolate cyclo-ligase [K01934; EC 6.3.3.2]
  glyA (AB8735_25560): (GenBank) serine hydroxymethyltransferase [K00600; EC 2.1.2.1]
  glyA (AB8735_26205): (GenBank) serine hydroxymethyltransferase [K00600; EC 2.1.2.1]
  mmuM (AB8735_28335): (GenBank) homocysteine S-methyltransferase [K00547; EC 2.1.1.10]
  metH (AB8735_09095): (GenBank) methionine synthase [K00548; EC 2.1.1.13]
